AGORA2 Collinsella aerofaciens ERR1022416: Nucleotide interconversion
Organism: Collinsella aerofaciens ERR1022416
40 reactions and 19 genes.

- AMP + ATP <=> 2 ADP in the cytosol. Adenylate Kinase (EC 2.7.4.3), encoded by ERR1022416.contigs.RAST.CDS.333.
- ADPribose + H2O => AMP + 2 H+ + alpha-D-Ribose 5-phosphate in the cytosol. ADPribose Diphosphatase (EC 3.6.1.13), encoded by ERR1022416.contigs.RAST.CDS.1723.
- L-aspartate + GTP + IMP => N6-(1,2-Dicarboxyethyl)-AMP + GDP + 2 H+ + phosphate in the cytosol. Adenylosuccinate Synthase (EC 6.3.4.4), encoded by ERR1022416.contigs.RAST.CDS.1725.
- H2O + adenosine 3,5-bismonophosphate(4-) => AMP + phosphate in the cytosol. 3, 5-Bisphosphate Nucleotidase (EC 3.1.3.7, 3.1.3.97), no gene assigned.
- ATP + CMP <=> ADP + CDP in the cytosol. Cytidylate Kinase (CMP) (EC 2.7.4.14, 2.7.4.25), encoded by ERR1022416.contigs.RAST.CDS.1704 or ERR1022416.contigs.RAST.CDS.1787.
- ATP + CDP <=> ADP + CTP in the cytosol. Nucleoside-Diphosphate Kinase (ATP:CDP) (EC 2.7.4.6), encoded by ERR1022416.contigs.RAST.CDS.1661.
- CTP + Reduced thioredoxin => dCTP + H2O + Oxidized thioredoxin in the cytosol. ribonucleoside-triphosphate reductase (CTP) (EC 1.17.4.2), encoded by ERR1022416.contigs.RAST.CDS.1318.
- ATP + dCDP <=> ADP + dCTP in the cytosol. Nucleoside-Diphosphate Kinase (ATP:dCDP) (EC 2.7.4.6), encoded by ERR1022416.contigs.RAST.CDS.1661.
- ATP + dCMP <=> ADP + dCDP in the cytosol. Cytidylate Kinase (dCMP) (EC 2.7.4.13, 2.7.4.14, 2.7.4.25), encoded by ERR1022416.contigs.RAST.CDS.1787 or ERR1022416.contigs.RAST.CDS.1704.
- ATP + dGMP <=> ADP + dGDP in the cytosol. Deoxyguanylate Kinase (dGMP:ATP) (EC 2.7.4.12, 2.7.4.13, 2.7.4.8), encoded by ERR1022416.contigs.RAST.CDS.1853.
- ATP + dGDP <=> ADP + dGTP in the cytosol. Nucleoside-Diphosphate Kinase (ATP:dGDP) (EC 2.7.4.6), encoded by ERR1022416.contigs.RAST.CDS.1661.
- dGTP + H2O => Deoxyguanosine + triphosphate(5-) in the cytosol. Nucleoside triphosphate tripolyhydrolase (EC 3.1.5.1), encoded by ERR1022416.contigs.RAST.CDS.634.
- AMP + triphosphate(5-) <=> ADP + Diphosphate in the cytosol. adenylate kinase (Inorganic triphosphate) (EC 2.7.4.3), encoded by ERR1022416.contigs.RAST.CDS.333.
- Deoxyuridine + phosphate <=> 2-Deoxy-D-ribose 1-phosphate + uracil in the cytosol. Deoxyuridine Phosphorylase (EC 2.4.2.1, 2.4.2.2, 2.4.2.3, 2.4.2.4), encoded by ERR1022416.contigs.RAST.CDS.625.
- Guanosine + H2O => Guanine + D-ribose in the cytosol. Guanosine ribohydrolase (EC 3.2.2.1), encoded by ERR1022416.contigs.RAST.CDS.1396.
- H2O + IMP + NAD+ => H+ + NADH + Xanthosine 5-phosphate in the cytosol. IMP Dehydrogenase (EC 1.1.1.205), encoded by ERR1022416.contigs.RAST.CDS.592.
- ATP + L-glutamine + H2O + Xanthosine 5-phosphate => AMP + L-glutamate + GMP + 2 H+ + Diphosphate in the cytosol. GMP Synthase (EC 6.3.5.2), encoded by ERR1022416.contigs.RAST.CDS.758 or ERR1022416.contigs.RAST.CDS.441.
- ATP + GMP <=> ADP + GDP in the cytosol. Guanylate Kinase (GMP:ATP) (EC 2.7.4.8), encoded by ERR1022416.contigs.RAST.CDS.1853.
- dATP + GMP <=> dADP + GDP in the cytosol. guanylate kinase (GMPdATP) (EC 2.7.4.8), encoded by ERR1022416.contigs.RAST.CDS.1853.
- ATP + dADP <=> ADP + dATP in the cytosol. Nucleoside-Diphosphate Kinase (ATP:dADP) (EC 2.7.4.6), encoded by ERR1022416.contigs.RAST.CDS.1661.
- ATP + dAMP(2-) <=> ADP + dADP in the cytosol. ATP:AMP Phosphotransferase Ec:2.7.4.11, encoded by ERR1022416.contigs.RAST.CDS.333.
- H2O + Inosine => Hypoxanthine + D-ribose in the cytosol. Inosine hydrolase (EC 3.2.2.8), encoded by ERR1022416.contigs.RAST.CDS.1396.
- H2O + Hypoxanthine + NAD+ => H+ + NADH + Xanthine in the cytosol. hypoxanthine dehydrogenase (EC 1.17.1.4), encoded by ERR1022416.contigs.RAST.CDS.811 or ERR1022416.contigs.RAST.CDS.811.
- phosphate + xanthosine <=> alpha-D-Ribose 1-phosphate + Xanthine in the cytosol. Purine-Nucleoside Phosphorylase (Xanthosine) (EC 2.4.2.-, 2.4.2.1), encoded by ERR1022416.contigs.RAST.CDS.625.
- Adenosine + phosphate <=> Adenine + alpha-D-Ribose 1-phosphate in the cytosol. Purine-Nucleoside Phosphorylase (Adenosine) (EC 2.4.2.1), encoded by ERR1022416.contigs.RAST.CDS.625.
- Adenine + H2O + H+ => Hypoxanthine + Ammonium in the cytosol. adenine deaminase (EC 3.5.4.2), encoded by ERR1022416.contigs.RAST.CDS.318.
- ATP + GDP <=> ADP + GTP in the cytosol. Nucleoside-Diphosphate Kinase (ATP:GDP) (EC 2.7.4.6), encoded by ERR1022416.contigs.RAST.CDS.1661.
- ATP + UDP <=> ADP + UTP in the cytosol. Nucleoside-Diphosphate Kinase (ATP:UDP) (EC 2.7.4.6), encoded by ERR1022416.contigs.RAST.CDS.1661.
- ATP + Ammonium + UTP => ADP + CTP + 2 H+ + phosphate in the cytosol. CTP Synthase (NH3) (EC 6.3.4.2), encoded by ERR1022416.contigs.RAST.CDS.577.
- Reduced thioredoxin + UTP => dUTP + H2O + Oxidized thioredoxin in the cytosol. ribonucleoside-triphosphate reductase (UTP) (EC 1.17.4.2), encoded by ERR1022416.contigs.RAST.CDS.1318.
- ATP + dUDP <=> ADP + dUTP in the cytosol. Nucleoside-Diphosphate Kinase (ATP:dUDP) (EC 2.7.4.6), encoded by ERR1022416.contigs.RAST.CDS.1661.
- ATP + Reduced thioredoxin => dATP + H2O + Oxidized thioredoxin in the cytosol. ribonucleoside-triphosphate reductase (ATP) (EC 1.17.4.2), encoded by ERR1022416.contigs.RAST.CDS.1318.
- GTP + Reduced thioredoxin => dGTP + H2O + Oxidized thioredoxin in the cytosol. ribonucleoside-triphosphate reductase (GTP) (EC 1.17.4.2), encoded by ERR1022416.contigs.RAST.CDS.1318.
- dUMP + 5,10-Methylenetetrahydrofolate => 7,8-Dihydrofolate + dTMP in the cytosol. Thymidylate Synthase (EC 2.1.1.45), encoded by ERR1022416.contigs.RAST.CDS.619.
- ATP + dTMP => ADP + dTDP in the cytosol. DTMP Kinase (EC 2.7.4.12, 2.7.4.13, 2.7.4.9), encoded by ERR1022416.contigs.RAST.CDS.1434.
- ATP + dTDP <=> ADP + dTTP in the cytosol. Nucleoside-Diphosphate Kinase (ATP:dTDP) (EC 2.7.4.6), encoded by ERR1022416.contigs.RAST.CDS.1661.
- ATP + UMP <=> ADP + UDP in the cytosol. UMP Kinase (EC 2.7.4.14, 2.7.4.22, 2.7.4.4), no gene assigned.
- H2O + xanthosine => D-ribose + Xanthine in the cytosol. Xanthosine hydrolase (EC 3.2.2.8), encoded by ERR1022416.contigs.RAST.CDS.1396.
- Cytidine + ITP(3-) => CMP + H+ + IDP(3-) in the cytosol. ITPcytidine 5-phosphotransferase (EC 2.7.4.14), encoded by ERR1022416.contigs.RAST.CDS.1704 or ERR1022416.contigs.RAST.CDS.1787.
- ATP + IDP(3-) <=> ADP + ITP(3-) in the cytosol. Nucleoside-Diphosphate Kinase (ATP:IDP) (EC 2.7.4.6), encoded by ERR1022416.contigs.RAST.CDS.1661.

Genes: ERR1022416.contigs.RAST.CDS.318, ERR1022416.contigs.RAST.CDS.333, ERR1022416.contigs.RAST.CDS.1723, ERR1022416.contigs.RAST.CDS.1725, ERR1022416.contigs.RAST.CDS.577, ERR1022416.contigs.RAST.CDS.1704, ERR1022416.contigs.RAST.CDS.1787, ERR1022416.contigs.RAST.CDS.1853, ERR1022416.contigs.RAST.CDS.1434, ERR1022416.contigs.RAST.CDS.625, ERR1022416.contigs.RAST.CDS.758, ERR1022416.contigs.RAST.CDS.441, ERR1022416.contigs.RAST.CDS.1396, ERR1022416.contigs.RAST.CDS.811, ERR1022416.contigs.RAST.CDS.592, ERR1022416.contigs.RAST.CDS.1661, ERR1022416.contigs.RAST.CDS.634, ERR1022416.contigs.RAST.CDS.1318, ERR1022416.contigs.RAST.CDS.619